L-proline degradation into L-glutamate in Ladona fulva

Class: Amino-acid degradation. Proteins placed by automatic annotation (unreviewed entries).

Sub-pathway: L-glutamate from L-proline
Step 2 of 2: L-glutamate gamma-semialdehyde dehydrogenase (EC 1.2.1.88). Genes: J437_LFUL012268 (A0A8K0K924)
  L-glutamate 5-semialdehyde + NAD(+) + H2O = L-glutamate + NADH + 2 H(+) [RHEA:30235]
